Organism: Mycolicibacterium gilvum Spyr1. Proteins placed by automatic annotation (unreviewed entries).

Sub-pathway: (S)-malate from isocitrate
Step 2 of 2: malate synthase (EC 2.3.3.9). Genes: glcB (Mspyr1_26980, E6TM43)
  glyoxylate + acetyl-CoA + H2O = (S)-malate + CoA + H(+) [RHEA:18181]

Pathway: glyoxylate cycle (carbohydrate metabolism) in Mycolicibacterium gilvum Spyr1.
